Organism: Sorghum bicolor
Source: MapMan bin assignment (PLAZA 5.0)

Genes assigned to this bin (1):
- ndhE (NADH dehydrogenase subunit 4L)

MapMan bin: Photosynthesis > photophosphorylation > chlororespiration > NADH dehydrogenase-like (NDH) complex > membrane subcomplex M > component NdhE
Identifier: 1.1.8.1.1.5
Parent bin: Photosynthesis > photophosphorylation > chlororespiration > NADH dehydrogenase-like (NDH) complex > membrane subcomplex M
